A KEGG organism pathway
Organism: Hydrogenovibrio crunogenus (Prokaryotes > Bacteria > other Gammaproteobacteria > Hydrogenovibrio)
Projected from a reference pathway through KEGG orthologs, so not all of it need apply to this organism.
Only part of this genome's gene assignments is listed here.

## Reaction sequence 1
1. Phosphatidate => CDP-diacylglycerol. CTP + Phosphatidate <=> Diphosphate + CDP-diacylglycerol (R01799, EC 2.7.7.41). Catalysed by phosphatidate cytidylyltransferase: Tcr_1280.
2. CDP-diacylglycerol => Phosphatidylserine. CDP-diacylglycerol + L-Serine <=> CMP + Phosphatidylserine (R01800, EC 2.7.8.8). Catalysed by CDP-diacylglycerol---serine O-phosphatidyltransferase: Tcr_0610.
3. Phosphatidylserine => Phosphatidylethanolamine. Phosphatidylserine <=> Phosphatidylethanolamine + CO2 (R02055, EC 4.1.1.65). Catalysed by phosphatidylserine decarboxylase: Tcr_0913.

## Further reactions
1,2-Diacyl-sn-glycerol => Phosphatidate. ATP + 1,2-Diacyl-sn-glycerol <=> ADP + Phosphatidate (R02240, EC 2.7.1.107). Catalysed by diacylglycerol kinase (ATP): Tcr_1599.
1,2-Diacyl-sn-glycerol => Diacylglycerylhomoserine. 1,2-Diacyl-sn-glycerol + S-Adenosyl-L-methionine <=> Diacylglycerylhomoserine + 5'-Methylthioadenosine (R09072). Catalysed by S-adenosylmethionine-diacylglycerol 3-amino-3-carboxypropyl transferase: Tcr_0224.
Phosphatidylcholine => 1-Acyl-sn-glycero-3-phosphocholine. Phosphatidylcholine + H2O <=> 1-Acyl-sn-glycero-3-phosphocholine + Fatty acid (R01315, EC 3.1.1.4). Catalysed by phospholipase A1/A2: Tcr_0489.
Phosphatidylcholine => 2-Acyl-sn-glycero-3-phosphocholine. Phosphatidylcholine + H2O <=> 2-Acyl-sn-glycero-3-phosphocholine + Fatty acid (R01316, EC 3.1.1.32). Catalysed by phospholipase A1/A2: Tcr_0489.
sn-Glycerol 3-phosphate <=> Glycerone phosphate. sn-Glycerol 3-phosphate + NAD+ <=> Glycerone phosphate + NADH + H+ (R00842, EC 1.1.1.94). Catalysed by glycerol-3-phosphate dehydrogenase (NAD(P)+): Tcr_1952.
1-Acyl-sn-glycerol 3-phosphate => Phosphatidate. Phosphatidate + CoA <=> 1-Acyl-sn-glycerol 3-phosphate + Acyl-CoA (R02241, EC 2.3.1.51). Catalysed by 1-acyl-sn-glycerol-3-phosphate acyltransferase: Tcr_0357.
sn-Glycerol 3-phosphate <=> Glycerone phosphate. sn-Glycerol 3-phosphate + NADP+ <=> Glycerone phosphate + NADPH + H+ (R00844, EC 1.1.1.94). Catalysed by glycerol-3-phosphate dehydrogenase (NAD(P)+): Tcr_1952.
sn-Glycerol 3-phosphate => 1-Acyl-sn-glycerol 3-phosphate. Acyl phosphate + sn-Glycerol 3-phosphate <=> 1-Acyl-sn-glycerol 3-phosphate + Orthophosphate (R12241, EC 2.3.1.275). Catalysed by acyl phosphate:glycerol-3-phosphate acyltransferase: Tcr_1811.
Phosphatidylserine => 2-Acyl-sn-glycero-3-phosphoserine. Phosphatidylserine + H2O <=> 2-Acyl-sn-glycero-3-phosphoserine + Fatty acid (R04034, EC 3.1.1.32). Catalysed by phospholipase A1/A2: Tcr_0489.
Phosphatidylethanolamine => 1-Acyl-sn-glycero-3-phosphoethanolamine. Phosphatidylethanolamine + H2O <=> 1-Acyl-sn-glycero-3-phosphoethanolamine + Fatty acid (R02053, EC 3.1.1.4). Catalysed by phospholipase A1/A2: Tcr_0489.
Phosphatidylethanolamine => 2-Acyl-sn-glycero-3-phosphoethanolamine. Phosphatidylethanolamine + H2O <=> 2-Acyl-sn-glycero-3-phosphoethanolamine + Fatty acid (R02054, EC 3.1.1.32). Catalysed by phospholipase A1/A2: Tcr_0489.
2-Acyl-sn-glycero-3-phosphoethanolamine => Phosphatidylethanolamine. Acyl-[acyl-carrier protein] + 2-Acyl-sn-glycero-3-phosphoethanolamine <=> Acyl-carrier protein + Phosphatidylethanolamine (R04864, EC 2.3.1.40). Catalysed by acyl-[acyl-carrier-protein]-phospholipid O-acyltransferase / long-chain-fatty-acid--[acyl-carrier-protein] ligase: Tcr_0070.
CDP-diacylglycerol => Phosphatidylglycerophosphate. CDP-diacylglycerol + sn-Glycerol 3-phosphate <=> CMP + Phosphatidylglycerophosphate (R01801, EC 2.7.8.5). Catalysed by CDP-diacylglycerol---glycerol-3-phosphate 3-phosphatidyltransferase: Tcr_1146.
Phosphatidylglycerophosphate => Phosphatidylglycerol. Phosphatidylglycerophosphate + H2O <=> Phosphatidylglycerol + Orthophosphate (R02029, EC 3.1.3.27). Catalysed by phosphatidylglycerophosphatase A: Tcr_0915.
Phosphatidylglycerol => Cardiolipin. 2 Phosphatidylglycerol <=> Cardiolipin + Glycerol (R07390, EC 2.7.8.-). Catalysed by cardiolipin synthase A/B: Tcr_0934.

This pathway is Glycerophospholipid metabolism - Hydrogenovibrio crunogenus.
KEGG pathway tcx00564
Class: Metabolism > Lipid metabolism

## Modules complete in this genome
Phosphatidylethanolamine (PE) biosynthesis, PA => PS => PE (M00093)
